Transport, Inner Membrane in Leuconostoc kimchii IMSNU 11154
Subsystem of EMBL GEMs Leuconostoc kimchii IMSNU 11154, a genome-scale metabolic model of Leuconostoc kimchii IMSNU 11154. It holds 51 reactions and 34 genes.
The model file names no subsystems; reactions are grouped by the subsystem or pathway that their identifiers have in BiGG, VMH, KEGG or MetaCyc, so a group may be only a fragment of its pathway.

1. 1,2 diacylglycerol transport via flipping (periplasm to cytoplasm, n-C16:0) (12DGR160tipp)
   1,2-Diacyl-sn-glycerol (dihexadecanoyl, n-C16:0) [periplasm] => 1,2-Diacyl-sn-glycerol (dihexadecanoyl, n-C16:0) [cytosol]

2. 2-Acyl-sn-glycero-3-phosphoethanolamine (n-C12:0) transporter via facilitated diffusion (periplasm) (2AGPE120tipp)
   2-Acyl-sn-glycero-3-phosphoethanolamine (n-C12:0) [periplasm] => 2-Acyl-sn-glycero-3-phosphoethanolamine (n-C12:0) [cytosol]

3. 2-Acyl-sn-glycero-3-phosphoethanolamine (n-C14:0) transporter via facilitated diffusion (periplasm) (2AGPE140tipp)
   2-Acyl-sn-glycero-3-phosphoethanolamine (n-C14:0) [periplasm] => 2-Acyl-sn-glycero-3-phosphoethanolamine (n-C14:0) [cytosol]

4. 2-Acyl-sn-glycero-3-phosphoethanolamine (n-C14:1) transporter via facilitated diffusion (periplasm) (2AGPE141tipp)
   2-Acyl-sn-glycero-3-phosphoethanolamine (n-C14:1) [periplasm] => 2-Acyl-sn-glycero-3-phosphoethanolamine (n-C14:1) [cytosol]

5. 2-Acyl-sn-glycero-3-phosphoethanolamine (n-C16:0) transporter via facilitated diffusion (periplasm) (2AGPE160tipp)
   2-Acyl-sn-glycero-3-phosphoethanolamine (n-C16:0) [periplasm] => 2-Acyl-sn-glycero-3-phosphoethanolamine (n-C16:0) [cytosol]

6. 2-Acyl-sn-glycero-3-phosphoethanolamine (n-C18:0) transporter via facilitated diffusion (periplasm) (2AGPE180tipp)
   2-Acyl-sn-glycero-3-phosphoethanolamine (n-C18:0) [periplasm] => 2-Acyl-sn-glycero-3-phosphoethanolamine (n-C18:0) [cytosol]

7. 2-Acyl-sn-glycero-3-phosphoethanolamine (n-C18:1) transporter via facilitated diffusion (periplasm) (2AGPE181tipp)
   2-Acyl-sn-glycero-3-phosphoethanolamine (n-C18:1) [periplasm] => 2-Acyl-sn-glycero-3-phosphoethanolamine (n-C18:1) [cytosol]

8. 2-Acyl-sn-glycero-3-phosphoglycerol (n-C16:1) transporter via facilitated diffusion (periplasm) (2AGPG161tipp)
   2-Acyl-sn-glycero-3-phosphoglycerol (n-C16:1) [periplasm] => 2-Acyl-sn-glycero-3-phosphoglycerol (n-C16:1) [cytosol]

9. 2-Acyl-sn-glycero-3-phosphoglycerol (n-C18:1) transporter via facilitated diffusion (periplasm) (2AGPG181tipp)
   2-Acyl-sn-glycero-3-phosphoglycerol (n-C18:1) [periplasm] => 2-Acyl-sn-glycero-3-phosphoglycerol (n-C18:1) [cytosol]

10. 2DHGLCNkt tpp (2DHGLCNkt_tpp)
   H+ [periplasm] + 2-Dehydro-D-gluconate [periplasm] => H+ [cytosol] + 2-Dehydro-D-gluconate [cytosol]

11. 4 hydroxyphenylacetate transport in via proton symport periplasm (4HOXPACt2pp)
   H+ [periplasm] + 4-Hydroxyphenylacetate [periplasm] => H+ [cytosol] + 4-Hydroxyphenylacetate [cytosol]
   Genes: WP_013102943.1 or WP_013103646.1

12. Adenine transport via proton symport (reversible) (periplasm) (ADEt2rpp)
   Adenine [periplasm] + H+ [periplasm] <=> Adenine [cytosol] + H+ [cytosol]
   Genes: WP_013103918.1

13. L-alanine transport in via proton symport (periplasm) (ALAt2pp)
   L-Alanine [periplasm] + H+ [periplasm] => L-Alanine [cytosol] + H+ [cytosol]
   Genes: WP_013102565.1 or WP_013102699.1

14. L-arginine transport via ABC system (periplasm) (ARGabcpp), EC 3.6.3.21
   ATP [cytosol] + H2O [cytosol] + L-Arginine [periplasm] => ADP [cytosol] + L-Arginine [cytosol] + H+ [cytosol] + Phosphate [cytosol]
   Genes: WP_013103222.1 and WP_013103409.1

15. Beta-alanine transport in via proton symport (periplasm) (BALAt2pp)
   Beta-Alanine [periplasm] + H+ [periplasm] => Beta-Alanine [cytosol] + H+ [cytosol]
   Genes: WP_013102565.1 or WP_013102699.1

16. Calcium transport via ABC system (periplasm) (CA2abcpp), EC 3.6.3.8
   ATP [cytosol] + H2O [cytosol] + Calcium [periplasm] => ADP [cytosol] + Calcium [cytosol] + H+ [cytosol] + Phosphate [cytosol]
   Genes: WP_013102323.1

17. Cellobiose transport via PEPPyr PTS (CELBpts)
   Phosphoenolpyruvate [cytosol] + Cellobiose [extracellular space] => Pyruvate [cytosol] + 6pgg c [cytosol]
   Genes: (WP_013103571.1 and WP_013103572.1 and WP_013103759.1) or (WP_013102605.1 and WP_013103571.1 and WP_013103572.1 and WP_013103757.1 and WP_013103759.1)

18. L-carnitine outward transport (H+ antiport) (CRNt2rpp)
   L-Carnitine [periplasm] + H+ [periplasm] <=> L-Carnitine [cytosol] + H+ [cytosol]

19. L-cysteine uptake via ABC system (periplasm) (CYSabcpp), EC 3.6.3.21
   ATP [cytosol] + H2O [cytosol] + L-Cysteine [periplasm] => ADP [cytosol] + L-Cysteine [cytosol] + H+ [cytosol] + Phosphate [cytosol]
   Genes: WP_013102813.1 and WP_013103395.1 and WP_013103780.1

20. D-alanine transport in via proton symport (periplasm) (DALAt2pp)
   D-Alanine [periplasm] + H+ [periplasm] => D-Alanine [cytosol] + H+ [cytosol]
   Genes: WP_013102565.1 or WP_013102699.1

21. D-arabinose transport via proton antiport (periplasm) (DARBt3ipp)
   H+ [periplasm] + D Arabinose [cytosol] => H+ [cytosol] + D Arabinose [periplasm]
   Genes: WP_013102106.1

22. D-serine transport in via proton symport (periplasm) (DSERt2pp)
   H+ [periplasm] + D-Serine [periplasm] => H+ [cytosol] + D-Serine [cytosol]
   Genes: WP_013102565.1 or WP_013102699.1

23. Iron(II) transport out via antiport (periplasm) (FE2t4pp)
   Fe2+ [cytosol] + H+ [periplasm] + Potassium [periplasm] => H+ [cytosol] + Potassium [cytosol] + Fe2+ [periplasm]

24. D-fructose transport via PEP:Pyr PTS (periplasm) (FRUptspp)
   Phosphoenolpyruvate [cytosol] + D-Fructose [periplasm] => D-Fructose 1-phosphate [cytosol] + Pyruvate [cytosol]

25. Glycine transport in via proton symport (periplasm) (GLYt2pp)
   Glycine [periplasm] + H+ [periplasm] => Glycine [cytosol] + H+ [cytosol]
   Genes: WP_013102565.1 or WP_013102699.1

26. H2O transport via diffusion (periplasm) (H2Otpp)
   H2O [periplasm] <=> H2O [cytosol]
   Genes: WP_013103308.1 (can also be spontaneous)

27. L-histidine transport via ABC system (periplasm) (HISabcpp), EC 3.6.3.21
   ATP [cytosol] + H2O [cytosol] + L-Histidine [periplasm] => ADP [cytosol] + H+ [cytosol] + L-Histidine [cytosol] + Phosphate [cytosol]
   Genes: WP_013103222.1 and WP_013103409.1

28. L-histidine reversible transport via proton symport (periplasm) (HISt2rpp)
   H+ [periplasm] + L-Histidine [periplasm] <=> H+ [cytosol] + L-Histidine [cytosol]

29. Lactose transport via proton symport (periplasm) (LCTStpp)
   H+ [periplasm] + Lactose [periplasm] <=> H+ [cytosol] + Lactose [cytosol]
   Genes: WP_013102107.1

30. L-leucine transport via ABC system (periplasm) (LEUabcpp)
   ATP [cytosol] + H2O [cytosol] + L-Leucine [periplasm] => ADP [cytosol] + H+ [cytosol] + L-Leucine [cytosol] + Phosphate [cytosol]
   Genes: WP_013102594.1 and WP_013102595.1 and WP_013102596.1 and WP_013102597.1

31. L-leucine reversible transport via proton symport (periplasm) (LEUt2rpp)
   H+ [periplasm] + L-Leucine [periplasm] <=> H+ [cytosol] + L-Leucine [cytosol]

32. Melibiose transport in via symport (periplasm) (MELIBt2pp)
   H+ [periplasm] + Melibiose [periplasm] => H+ [cytosol] + Melibiose [cytosol]
   Genes: WP_013102289.1

33. S-methylmethionine permease (periplasm) (MMETt2pp)
   H+ [periplasm] + S-Methyl-L-methionine [periplasm] => H+ [cytosol] + S-Methyl-L-methionine [cytosol]
   Genes: WP_013102592.1

34. Phosphatidate transport via ABC system (n-C16:0, periplasm) (PA160abcpp)
   ATP [cytosol] + H2O [cytosol] + 1,2-dihexadecanoyl-sn-glycerol 3-phosphate [cytosol] => ADP [cytosol] + H+ [cytosol] + Phosphate [cytosol] + 1,2-dihexadecanoyl-sn-glycerol 3-phosphate [periplasm]
   Genes: WP_013102575.1

35. Phosphatidylethanolamine transport via ABC system (n-C12:0, periplasm) (PE120abcpp)
   ATP [cytosol] + H2O [cytosol] + Phosphatidylethanolamine (didodecanoyl, n-C12:0) [cytosol] => ADP [cytosol] + H+ [cytosol] + Phosphate [cytosol] + Phosphatidylethanolamine (didodecanoyl, n-C12:0) [periplasm]
   Genes: WP_013102575.1 or WP_013103254.1

36. Phosphatidylethanolamine transport via ABC system (n-C14:0, periplasm) (PE140abcpp)
   ATP [cytosol] + H2O [cytosol] + Phosphatidylethanolamine (ditetradecanoyl, n-C14:0) [cytosol] => ADP [cytosol] + H+ [cytosol] + Phosphate [cytosol] + Phosphatidylethanolamine (ditetradecanoyl, n-C14:0) [periplasm]
   Genes: WP_013102575.1

37. Phosphatidylethanolamine transport via ABC system (n-C14:1, periplasm) (PE141abcpp)
   ATP [cytosol] + H2O [cytosol] + Phosphatidylethanolamine (ditetradec-7-enoyl, n-C14:1) [cytosol] => ADP [cytosol] + H+ [cytosol] + Phosphate [cytosol] + Phosphatidylethanolamine (ditetradec-7-enoyl, n-C14:1) [periplasm]
   Genes: WP_013102575.1

38. Phosphatidylethanolamine transport via ABC system (n-C16:0, periplasm) (PE160abcpp)
   ATP [cytosol] + H2O [cytosol] + Phosphatidylethanolamine (dihexadecanoyl, n-C16:0) [cytosol] => ADP [cytosol] + H+ [cytosol] + Phosphate [cytosol] + Phosphatidylethanolamine (dihexadecanoyl, n-C16:0) [periplasm]
   Genes: WP_013102575.1 or WP_013103254.1

39. Phosphatidylethanolamine transport via ABC system (n-C18:0, periplasm) (PE180abcpp)
   ATP [cytosol] + H2O [cytosol] + Phosphatidylethanolamine (dioctadecanoyl, n-C18:0) [cytosol] => ADP [cytosol] + H+ [cytosol] + Phosphate [cytosol] + Phosphatidylethanolamine (dioctadecanoyl, n-C18:0) [periplasm]
   Genes: WP_013102575.1 or WP_013103254.1

40. Phosphatidylethanolamine transport via ABC system (n-C18:1, periplasm) (PE181abcpp)
   ATP [cytosol] + H2O [cytosol] + Phosphatidylethanolamine (dioctadec-11-enoyl, n-C18:1) [cytosol] => ADP [cytosol] + H+ [cytosol] + Phosphate [cytosol] + Phosphatidylethanolamine (dioctadec-11-enoyl, n-C18:1) [periplasm]
   Genes: WP_013102575.1 or WP_013103254.1

41. Phosphatidylglycerophosphate transport via ABC system (n-C16:1, periplasm) (PGP161abcpp)
   ATP [cytosol] + H2O [cytosol] + Phosphatidylglycerophosphate (dihexadec-9-enoyl, n-C16:1) [cytosol] => ADP [cytosol] + H+ [cytosol] + Phosphate [cytosol] + Phosphatidylglycerophosphate (dihexadec-9-enoyl, n-C16:1) [periplasm]
   Genes: WP_013102575.1 or WP_013103254.1

42. Phosphatidylglycerophosphate transport via ABC system (n-C18:1, periplasm) (PGP181abcpp)
   ATP [cytosol] + H2O [cytosol] + Phosphatidylglycerophosphate (dioctadec-11-enoyl, n-C18:1) [cytosol] => ADP [cytosol] + H+ [cytosol] + Phosphate [cytosol] + Phosphatidylglycerophosphate (dioctadec-11-enoyl, n-C18:1) [periplasm]
   Genes: WP_013102575.1 or WP_013103254.1

43. L-phenylalanine reversible transport via proton symport (periplasm) (PHEt2rpp)
   H+ [periplasm] + L-Phenylalanine [periplasm] <=> H+ [cytosol] + L-Phenylalanine [cytosol]
   Genes: WP_013103300.1

44. Putrescine transport via ABC system (periplasm) (PTRCabcpp), EC 3.6.3.31
   ATP [cytosol] + H2O [cytosol] + Putrescine [periplasm] => ADP [cytosol] + H+ [cytosol] + Phosphate [cytosol] + Putrescine [cytosol]
   Genes: WP_013103363.1

45. Putrescine transport in via proton symport (PTRCt2pp)
   H+ [periplasm] + Putrescine [periplasm] => H+ [cytosol] + Putrescine [cytosol]
   Genes: WP_013102816.1

46. Pyruvate transport via sodium symport (PYRt4pp)
   Sodium [periplasm] + Pyruvate [periplasm] => Sodium [cytosol] + Pyruvate [cytosol]

47. D-ribose transport via ABC system (periplasm) (RIBabcpp), EC 3.6.3.17
   ATP [cytosol] + H2O [cytosol] + D-Ribose [periplasm] => ADP [cytosol] + H+ [cytosol] + Phosphate [cytosol] + D-Ribose [cytosol]
   Genes: WP_013102783.1 and WP_013103353.1 and WP_041773468.1

48. Salmochelin S4 transport via ABC system periplasm (SALCHS4abcpp)
   ATP [cytosol] + H2O [cytosol] + Salmochelin-S4 [cytosol] => ADP [cytosol] + H+ [cytosol] + Phosphate [cytosol] + Salmochelin-S4 [periplasm]
   Genes: WP_013103254.1

49. L-lysine transport via ABC system (periplasm) (LYSabcpp), EC 3.6.3.21
   ATP [cytosol] + H2O [cytosol] + L-Lysine [periplasm] => ADP [cytosol] + H+ [cytosol] + L-Lysine [cytosol] + Phosphate [cytosol]
   Genes: WP_013103222.1 and WP_013103409.1

50. L-lysine transport out via proton antiport (cytoplasm to periplasm) (LYSt3pp)
   L-Lysine [cytosol] + H+ [periplasm] => H+ [cytosol] + L-Lysine [periplasm]

51. L-lysine transport in via proton symport (periplasm) (LYSt2pp)
   H+ [periplasm] + L-Lysine [periplasm] => H+ [cytosol] + L-Lysine [cytosol]
   Genes: WP_013103075.1